AGORA2 Lachnospiraceae nov ERR1022289: Tryptophan metabolism
Organism: Lachnospiraceae nov ERR1022289
8 reactions and 7 genes.
Reactions are grouped by the subsystem they have in other AGORA2 strains.

1. anthranilate synthase, EC 4.1.3.27
   chorismate + L-glutamine -> anthranilate + L-glutamate + H+ + Pyruvate  (cytoplasm)
   Genes: ERR1022289.contigs.RAST.CDS.2543 and ERR1022289.contigs.RAST.CDS.2544
   MetaNetX MNXR32743

2. anthranilate phosphoribosyltransferase, EC 2.4.2.18
   anthranilate + 5-Phospho-alpha-D-ribose 1-diphosphate -> Diphosphate + N-(5-Phospho-D-ribosyl)anthranilate  (cytoplasm)
   Genes: ERR1022289.contigs.RAST.CDS.2542
   MetaNetX MNXR68365

3. phosphoribosylanthranilate isomerase, EC 5.3.1.24
   N-(5-Phospho-D-ribosyl)anthranilate <-> 1-(2-Carboxyphenylamino)-1-deoxy-D-ribulose 5-phosphate  (cytoplasm)
   Genes: ERR1022289.contigs.RAST.CDS.2540
   MetaNetX MNXR4422

4. indole-3-glycerol-phosphate synthase, EC 4.1.1.48
   1-(2-Carboxyphenylamino)-1-deoxy-D-ribulose 5-phosphate + H+ -> C-(3-Indolyl)-glycerol 3-phosphate + CO2 + H2O  (cytoplasm)
   Genes: ERR1022289.contigs.RAST.CDS.2541
   MetaNetX MNXR3091

5. tryptophan synthase (indoleglycerol phosphate), EC 4.2.1.20
   C-(3-Indolyl)-glycerol 3-phosphate + L-serine -> Glyceraldehyde 3-phosphate + H2O + L-tryptophan  (cytoplasm)
   Genes: ERR1022289.contigs.RAST.CDS.2539 and ERR1022289.contigs.RAST.CDS.2538
   MetaNetX MNXR7565

6. (1S,2R)-1-C-(indol-3-yl)glycerol 3-phosphate, EC 4.2.1.20
   C-(3-Indolyl)-glycerol 3-phosphate <-> Glyceraldehyde 3-phosphate + Indole  (cytoplasm)
   Genes: ERR1022289.contigs.RAST.CDS.2538 and ERR1022289.contigs.RAST.CDS.2539
   MetaNetX MNXR9546

7. tryptophan synthase (indole), EC 4.2.1.122, 4.2.1.20
   Indole + L-serine -> H2O + L-tryptophan  (cytoplasm)
   Genes: ERR1022289.contigs.RAST.CDS.2539 and ERR1022289.contigs.RAST.CDS.2538

8. anthranilate synthase 2, EC 4.1.3.27
   chorismate + Ammonium -> anthranilate + H2O + H+ + Pyruvate  (cytoplasm)
   Genes: ERR1022289.contigs.RAST.CDS.2543 and ERR1022289.contigs.RAST.CDS.2544
   MetaNetX MNXR81688